EMBL GEMs Neisseria zoodegmatis DSM 21643: Pentose phosphate pathway
Organism: Neisseria zoodegmatis DSM 21643
12 reactions and 10 genes.
The model file names no subsystems; reactions are grouped by the subsystem or pathway that their identifiers have in BiGG, VMH, KEGG or MetaCyc, so a group may be only a fragment of its pathway.

reaction | equation | compartment | EC | gene rule | PMID
G6PDH2r: Glucose 6-phosphate dehydrogenase | D-Glucose 6-phosphate + Nicotinamide adenine dinucleotide phosphate <-> 6-phospho-D-glucono-1,5-lactone + H+ + Nicotinamide adenine dinucleotide phosphate - reduced | cytosol | 1.1.1.49 | WP_085362964.1 | -
PGL: 6-phosphogluconolactonase | 6-phospho-D-glucono-1,5-lactone + H2O -> 6-Phospho-D-gluconate + H+ | cytosol | 3.1.1.31 | WP_085362963.1 | -
EDD: 6-phosphogluconate dehydratase | 6-Phospho-D-gluconate -> 2-Dehydro-3-deoxy-D-gluconate 6-phosphate + H2O | cytosol | 4.2.1.12 | WP_085362965.1 | -
EDA: 2-dehydro-3-deoxy-phosphogluconate aldolase | 2-Dehydro-3-deoxy-D-gluconate 6-phosphate -> Glyceraldehyde 3-phosphate + Pyruvate | cytosol | 4.1.2.55 | WP_085363102.1 | -
TALA: Transaldolase | Glyceraldehyde 3-phosphate + Sedoheptulose 7-phosphate <-> D-Erythrose 4-phosphate + D-Fructose 6-phosphate | cytosol | 2.2.1.2 | WP_085363343.1 | -
TKT2: Transketolase | D-Erythrose 4-phosphate + D-Xylulose 5-phosphate <-> D-Fructose 6-phosphate + Glyceraldehyde 3-phosphate | cytosol | 2.2.1.1 | WP_085362585.1 | -
TKT1: Transketolase | Alpha-D-Ribose 5-phosphate + D-Xylulose 5-phosphate <-> Glyceraldehyde 3-phosphate + Sedoheptulose 7-phosphate | cytosol | 2.2.1.1 | WP_085362585.1 | -
GND: Phosphogluconate dehydrogenase | 6-Phospho-D-gluconate + Nicotinamide adenine dinucleotide phosphate -> CO2 + Nicotinamide adenine dinucleotide phosphate - reduced + D-Ribulose 5-phosphate | cytosol | 1.1.1.44 | WP_085364356.1 | -
RPE: Ribulose 5-phosphate 3-epimerase | D-Ribulose 5-phosphate <-> D-Xylulose 5-phosphate | cytosol | 5.1.3.1 | WP_085363192.1 | -
RPI: Ribose-5-phosphate isomerase | Alpha-D-Ribose 5-phosphate <-> D-Ribulose 5-phosphate | cytosol | 5.3.1.6 | WP_085363065.1 | -
G6PI: Glucose 6 phosphate isomerase | D-Glucose 6-phosphate <-> Beta D glucose 6 phosphate | cytosol | 5.3.1.9 | WP_085363462.1 | -
G6PBDH: Beta-D-Glucose-6-phosphate NADP+ 1-oxoreductase | Nicotinamide adenine dinucleotide phosphate + Beta D glucose 6 phosphate -> 6-phospho-D-glucono-1,5-lactone + H+ + Nicotinamide adenine dinucleotide phosphate - reduced | cytosol | 1.1.1.49 | WP_085362964.1 | -

Genes: WP_085363102.1, WP_085362965.1, WP_085362964.1, WP_085363462.1, WP_085364356.1, WP_085362963.1, WP_085363192.1, WP_085363065.1, WP_085363343.1, WP_085362585.1